# Chromatin organisation > post-translational histone modification > histone lysine methylation > histone methylation reader activities > histone H3K36 methylation reader (EML)

Organism: Lolium perenne
Source: MapMan bin assignment (PLAZA 5.0)

Genes assigned to this bin (1):
- V3.Lp_chr5_0G10662

Identifier: 12.3.3.9.2
Parent bin: Chromatin organisation > post-translational histone modification > histone lysine methylation > histone methylation reader activities
